Carbohydrates and related molecules in Faecalibaculum rodentium Alo17
Subsystem of EMBL GEMs Faecalibaculum rodentium Alo17, a genome-scale metabolic model of Faecalibaculum rodentium Alo17. It holds 4 reactions and 3 genes.
The model file names no subsystems; reactions are grouped by the subsystem or pathway that their identifiers have in BiGG, VMH, KEGG or MetaCyc, so a group may be only a fragment of its pathway.

- H2O + Cellobiose → 2 D-Glucose in the extracellular space. Beta glucosidase  cellobiose (EC 3.2.1.21, 3.2.1.74), encoded by aalo17_RS09465.
- H2O + Alpha Methyl D glucoside → D-Glucose + Methanol in the extracellular space. Beta glucosidase  methyl alpha D glucoside (EC 3.2.1.21), encoded by aalo17_RS09465.
- H2O + Beta Methylglucoside → D-Glucose + Methanol in the extracellular space. Beta glucosidase (EC 3.2.1.21), encoded by aalo17_RS09465.
- H2O + Salicin 6-phosphate → D-Glucose 6-phosphate + 2 Hydroxymethyl phenol in the cytosol. Salicin 6 phosphate glucohydrolase (EC 3.2.1.86), encoded by aalo17_RS01495 or aalo17_RS07065.

Genes: aalo17_RS09465, aalo17_RS01495, aalo17_RS07065